One subsystem of EMBL GEMs Actinopolyspora righensis DSM 45501, a genome-scale metabolic model of Actinopolyspora righensis DSM 45501: 82 reactions and 74 genes.
The model file names no subsystems; reactions are grouped by the subsystem or pathway that their identifiers have in BiGG, VMH, KEGG or MetaCyc, so a group may be only a fragment of its pathway.

1. 2 Phosphoglycolate transport inout via proton symport
   H+ [extracellular space] + 2-Phosphoglycolate [extracellular space] ⇌ 2-Phosphoglycolate [cytosol] + H+ [cytosol]

2. L arabinitol transport via passive diffusion
   L Arabinitol [extracellular space] ⇌ L Arabinitol [cytosol]

3. ACYSBMNt
   Acetyl-cystine-bimane [cytosol] ⇌ Acetyl-cystine-bimane [extracellular space]

4. L-arabinose transport via ABC system, EC 3.6.3.17
   ATP [cytosol] + H2O [cytosol] + L-Arabinose [extracellular space] → ADP [cytosol] + L-Arabinose [cytosol] + H+ [cytosol] + Phosphate [cytosol]
   Genes: WP_092972721.1

5. L-arabinose transport via proton symport
   L-Arabinose [extracellular space] + H+ [extracellular space] ⇌ L-Arabinose [cytosol] + H+ [cytosol]
   Genes: WP_092973224.1

6. L aspartate reversible transport via proton symport
   L-Aspartate [extracellular space] + H+ [extracellular space] ⇌ L-Aspartate [cytosol] + H+ [cytosol]
   Genes: WP_092974705.1

7. Beta Alanine transport in via proton symport
   Beta-Alanine [extracellular space] + H+ [extracellular space] → Beta-Alanine [cytosol] + H+ [cytosol]
   Genes: WP_092981643.1

8. BMNt
   Bimane [cytosol] ⇌ Bimane [extracellular space]

9. Choline transport via ABC system
   ATP [cytosol] + H2O [cytosol] + Choline [extracellular space] → ADP [cytosol] + Choline [cytosol] + H+ [cytosol] + Phosphate [cytosol]
   Genes: WP_092981720.1 and WP_092981722.1 and WP_092981723.1 and WP_092981757.1

10. Choline sulfate transport in via ABC system
   ATP [cytosol] + H2O [cytosol] + Choline sulfate [extracellular space] → ADP [cytosol] + H+ [cytosol] + Phosphate [cytosol] + Choline sulfate [cytosol]

11. Cobalt (Co+2) transport via diffusion (extracellular to cytoplasm)
   Co2+ [cytosol] ⇌ Co2+ [extracellular space]
   Genes: WP_092978921.1

12. Cytidine transport in via proton symport
   Cytidine [extracellular space] + H+ [extracellular space] → Cytidine [cytosol] + H+ [cytosol]
   Genes: WP_092981080.1

13. Dipeptide transport via ABC system  cgly
   ATP [cytosol] + H2O [cytosol] + Cys-Gly [extracellular space] → ADP [cytosol] + Cys-Gly [cytosol] + H+ [cytosol] + Phosphate [cytosol]
   Genes: WP_092625482.1 and WP_092979618.1 and WP_092979619.1 and WP_092979620.1

14. Iron (II) transport via ABC system
   ATP [cytosol] + H2O [cytosol] + Fe2+ [extracellular space] → ADP [cytosol] + Fe2+ [cytosol] + H+ [cytosol] + Phosphate [cytosol]
   Genes: WP_092973558.1 or WP_092976252.1 or (WP_092972564.1 and WP_092973558.1)

15. Iron (III) transport via ABC system, EC 3.6.3.30
   ATP [cytosol] + H2O [cytosol] + Fe3+ [extracellular space] → ADP [cytosol] + Fe3+ [cytosol] + H+ [cytosol] + Phosphate [cytosol]
   Genes: (WP_092973805.1 and WP_092977526.1 and WP_092978835.1) or (WP_092973805.1 and WP_092978835.1 and WP_092978842.1) or (WP_092973805.1 and WP_092978835.1 and WP_092979629.1) or (WP_092977526.1 and WP_092977528.1 and WP_092978835.1) or (WP_092977526.1 and WP_092978835.1 and WP_092978838.1) or (WP_092977528.1 and WP_092978835.1 and WP_092978842.1) or (WP_092977528.1 and WP_092978835.1 and WP_092979629.1) or (WP_092978835.1 and WP_092978838.1 and WP_092978842.1) or (WP_092978835.1 and WP_092978838.1 and WP_092979629.1)

16. D-fructose transport via PEP:Pyr PTS
   Phosphoenolpyruvate [cytosol] + D-Fructose [extracellular space] → D-Fructose 1-phosphate [cytosol] + Pyruvate [cytosol]
   Genes: WP_092977455.1 or WP_092977457.1 or (WP_092977457.1 and WP_092978218.1)

17. D-fructose transport in via proton symport (periplasm)
   D-Fructose [periplasm] + H+ [periplasm] → D-Fructose [cytosol] + H+ [cytosol]
   Genes: WP_092975272.1

18. Fumarate reversible transport via symport
   Fumarate [extracellular space] + H+ [extracellular space] ⇌ Fumarate [cytosol] + H+ [cytosol]
   Genes: WP_092974705.1

19. D-galactose transport via ABC system, EC 3.6.3.17
   ATP [cytosol] + H2O [cytosol] + D-Galactose [extracellular space] → ADP [cytosol] + D-Galactose [cytosol] + H+ [cytosol] + Phosphate [cytosol]
   Genes: WP_092972717.1 and WP_092977409.1 and WP_092977411.1

20. D galactose transport in via proton symport
   D-Galactose [extracellular space] + H+ [extracellular space] → D-Galactose [cytosol] + H+ [cytosol]
   Genes: WP_092973224.1

21. D-glucose transport via ABC system, EC 3.6.3.17
   ATP [cytosol] + H2O [cytosol] + D-Glucose [extracellular space] → ADP [cytosol] + D-Glucose [cytosol] + H+ [cytosol] + Phosphate [cytosol]
   Genes: (WP_092972717.1 and WP_092977409.1 and WP_092977411.1) or (WP_092973034.1 and WP_092973660.1 and WP_092974951.1)

22. D gluconate transport via proton symport
   H+ [extracellular space] + D Gluconate [extracellular space] → H+ [cytosol] + D Gluconate [cytosol]
   Genes: WP_092979772.1

23. D-gluconate transport via proton symport, reversible
   D-Gluconate [extracellular space] + H+ [extracellular space] ⇌ D-Gluconate [cytosol] + H+ [cytosol]
   Genes: WP_092978692.1 or WP_092980385.1

24. D-glucose transport via PEP:Pyr PTS
   Phosphoenolpyruvate [cytosol] + D-Glucose [extracellular space] → D-Glucose 6-phosphate [cytosol] + Pyruvate [cytosol]
   Genes: WP_092628458.1 and WP_092981424.1

25. L-glutamine transport via ABC system, EC 3.6.3.21
   ATP [cytosol] + H2O [cytosol] + L-Glutamine [extracellular space] → ADP [cytosol] + L-Glutamine [cytosol] + H+ [cytosol] + Phosphate [cytosol]
   Genes: WP_092628642.1 and WP_092979193.1 and WP_092979195.1 and WP_092979197.1

26. L-glutamate transport via ABC system, EC 3.6.3.21
   ATP [cytosol] + H2O [cytosol] + L-Glutamate [extracellular space] → ADP [cytosol] + L-Glutamate [cytosol] + H+ [cytosol] + Phosphate [cytosol]
   Genes: WP_092979193.1 and WP_092980534.1

27. L glutamate transport via proton symport  reversible
   L-Glutamate [extracellular space] + H+ [extracellular space] ⇌ L-Glutamate [cytosol] + H+ [cytosol]
   Genes: WP_092974705.1

28. Glucan transport via ATP transporter
   ATP [cytosol] + H2O [cytosol] + Beta-1,3/1,4-glucan (Barley, n=6, Glc beta1->3,4 Glc) [extracellular space] → ADP [cytosol] + H+ [cytosol] + Phosphate [cytosol] + Beta-1,3/1,4-glucan (Barley, n=6, Glc beta1->3,4 Glc) [cytosol]

29. Glucan transport via ATP transporter
   ATP [cytosol] + H2O [cytosol] + Beta-1,3/1,4-glucan (Barley, n=4, Glc beta1->3,4 Glc) [extracellular space] → ADP [cytosol] + H+ [cytosol] + Phosphate [cytosol] + Beta-1,3/1,4-glucan (Barley, n=4, Glc beta1->3,4 Glc) [cytosol]

30. Glycine betaine transport via ABC system
   ATP [cytosol] + H2O [cytosol] + Glycine betaine [extracellular space] → ADP [cytosol] + Glycine betaine [cytosol] + H+ [cytosol] + Phosphate [cytosol]
   Genes: WP_092981720.1 and WP_092981722.1 and WP_092981723.1 and WP_092981757.1

31. Glycine betaine transport via proton symport, reversible
   Glycine betaine [extracellular space] + H+ [extracellular space] ⇌ Glycine betaine [cytosol] + H+ [cytosol]
   Genes: WP_092972802.1 or WP_092975514.1

32. Glycogen transport in
   Glycogen [extracellular space] → Glycogen [cytosol]

33. Glycerol transport via uniport (facilitated diffusion)
   Glycerol [extracellular space] → Glycerol [cytosol]
   Genes: WP_092928152.1

34. Hexanesulfonate transport via ABC system
   ATP [cytosol] + H2O [cytosol] + Hexanesulfonate [extracellular space] → ADP [cytosol] + H+ [cytosol] + Phosphate [cytosol] + Hexanesulfonate [cytosol]

35. L histidine reversible transport via proton symport
   H+ [extracellular space] + L-Histidine [extracellular space] ⇌ H+ [cytosol] + L-Histidine [cytosol]
   Genes: WP_092981643.1

36. Inositol transport in via proton symport
   H+ [extracellular space] + Myo-Inositol [extracellular space] ⇌ H+ [cytosol] + Myo-Inositol [cytosol]
   Genes: WP_092973246.1

37. Lactose transport via ABC system (import)
   ATP [cytosol] + H2O [cytosol] + Lactose [extracellular space] → ADP [cytosol] + H+ [cytosol] + Lactose [cytosol] + Phosphate [cytosol]
   Genes: WP_092928395.1 and WP_092972891.1 and WP_092973618.1

38. L LACt3
   L-Lactate [cytosol] + H+ [extracellular space] → H+ [cytosol] + L-Lactate [extracellular space]
   Genes: WP_092979563.1

39. Laminoribiose transport via ABC-transporter
   ATP [cytosol] + H2O [cytosol] + Laminaribiose [extracellular space] → ADP [cytosol] + H+ [cytosol] + Phosphate [cytosol] + Laminaribiose [cytosol]
   Genes: WP_092972717.1 and WP_092977409.1 and WP_092977411.1

40. L lysine transport out via proton antiport reversible
   L-Lysine [cytosol] + H+ [extracellular space] → H+ [cytosol] + L-Lysine [extracellular space]
   Genes: WP_092977728.1

41. Malate HNa lactate antiporter
   L-Lactate [cytosol] + Sodium [cytosol] + 2 H+ [extracellular space] + L-Malate [extracellular space] → 2 H+ [cytosol] + L-Malate [cytosol] + L-Lactate [extracellular space] + Sodium [extracellular space]
   Genes: WP_092979511.1

42. L malate reversible transport via proton symport
   H+ [extracellular space] + L-Malate [extracellular space] ⇌ H+ [cytosol] + L-Malate [cytosol]
   Genes: WP_092974705.1

43. Maltose transport via ABC system, EC 3.6.3.19
   ATP [cytosol] + H2O [cytosol] + Maltose [extracellular space] → ADP [cytosol] + H+ [cytosol] + Maltose [cytosol] + Phosphate [cytosol]
   Genes: (WP_092972717.1 and WP_092977409.1 and WP_092977411.1) or (WP_092973034.1 and WP_092973660.1 and WP_092974951.1)

44. MALTHPabc
   ATP [cytosol] + H2O [cytosol] + Maltoheptaose [extracellular space] → ADP [cytosol] + H+ [cytosol] + Maltoheptaose [cytosol] + Phosphate [cytosol]
   Genes: WP_092973034.1 and WP_092973660.1 and WP_092974951.1

45. Maltotriose transport via ABC system, EC 3.6.3
   ATP [cytosol] + H2O [cytosol] + Maltotriose [extracellular space] → ADP [cytosol] + H+ [cytosol] + Maltotriose [cytosol] + Phosphate [cytosol]
   Genes: WP_092972717.1 and WP_092977409.1 and WP_092977411.1

46. Melibiose transport via ABC system (import)
   ATP [cytosol] + H2O [cytosol] + Melibiose [extracellular space] → ADP [cytosol] + H+ [cytosol] + Melibiose [cytosol] + Phosphate [cytosol]
   Genes: WP_092972717.1 and WP_092977409.1 and WP_092977411.1

47. L-methionine transport via ABC system
   ATP [cytosol] + H2O [cytosol] + L-Methionine [extracellular space] → ADP [cytosol] + H+ [cytosol] + L-Methionine [cytosol] + Phosphate [cytosol]
   Genes: WP_092979547.1 and WP_092979548.1 and WP_092979549.1

48. Magnesium transport in/out via permease (no H+)
   Magnesium [extracellular space] → Magnesium [cytosol]
   Genes: WP_092978910.1 or WP_092978921.1

49. Manganese transport via ABC system, EC 3.6.3.35
   ATP [cytosol] + H2O [cytosol] + Mn2+ [extracellular space] → ADP [cytosol] + H+ [cytosol] + Mn2+ [cytosol] + Phosphate [cytosol]
   Genes: WP_092972938.1 and WP_092973628.1 and WP_092973852.1

50. Manganese transport in via proton symport
   H+ [extracellular space] + Mn2+ [extracellular space] → H+ [cytosol] + Mn2+ [cytosol]
   Genes: WP_092979826.1

51. Molybdate transport via ABC system, EC 3.6.3.29
   ATP [cytosol] + H2O [cytosol] + Molybdate [extracellular space] → ADP [cytosol] + H+ [cytosol] + Molybdate [cytosol] + Phosphate [cytosol]

52. Sodium proton antiporter (H:NA is 2)
   Sodium [cytosol] + 2 H+ [extracellular space] → 2 H+ [cytosol] + Sodium [extracellular space]
   Genes: WP_092978950.1

53. Nitrite transport in via proton symport, reversible
   H+ [extracellular space] + Nitrite [extracellular space] ⇌ H+ [cytosol] + Nitrite [cytosol]

54. O-antigen unit (O5) translocase
   H+ [periplasm] + Undecaprenyl diphosphate galactose-rhamnose-mannose-abequose-acetyl [cytosol] → H+ [cytosol] + Undecaprenyl diphosphate galactose-rhamnose-mannose-abequose-acetyl [periplasm]

55. O-antigen unit (O5) translocase
   Undecaprenyl diphosphate galactose-rhamnose-mannose-abequose-acetyl [periplasm] → Undecaprenyl diphosphate galactose-rhamnose-mannose-abequose-acetyl [extracellular space]

56. Pdima translocase
   Phthiocerol dimycocerosate A (Mtb) [cytosol] → Phthiocerol dimycocerosate A (Mtb) [extracellular space]

57. L phenylalanine reversible transport via proton symport
   H+ [extracellular space] + L-Phenylalanine [extracellular space] ⇌ H+ [cytosol] + L-Phenylalanine [cytosol]
   Genes: WP_092981643.1

58. Phosphate transport via ABC system, EC 3.6.3.27
   ATP [cytosol] + H2O [cytosol] + Phosphate [extracellular space] → ADP [cytosol] + H+ [cytosol] + 2 Phosphate [cytosol]
   Genes: WP_092977035.1

59. L-proline transport via ABC system
   ATP [cytosol] + H2O [cytosol] + L-Proline [extracellular space] → ADP [cytosol] + H+ [cytosol] + Phosphate [cytosol] + L-Proline [cytosol]
   Genes: WP_092981720.1 and WP_092981722.1 and WP_092981723.1 and WP_092981757.1

60. D-ribose transport via ABC system, EC 3.6.3.17
   ATP [cytosol] + H2O [cytosol] + D-Ribose [extracellular space] → ADP [cytosol] + H+ [cytosol] + Phosphate [cytosol] + D-Ribose [cytosol]
   Genes: WP_092973034.1 and WP_092973660.1 and WP_092974951.1

61. SKMt2
   H+ [extracellular space] + Shikimate [extracellular space] ⇌ H+ [cytosol] + Shikimate [cytosol]
   Genes: WP_092980077.1

62. Sulfate transport in via proton symport
   H+ [extracellular space] + Sulfate [extracellular space] → H+ [cytosol] + Sulfate [cytosol]
   Genes: WP_092978341.1

63. Taurine transport via ABC system, EC 3.6.3.36
   ATP [cytosol] + H2O [cytosol] + Taurine [extracellular space] → ADP [cytosol] + H+ [cytosol] + Phosphate [cytosol] + Taurine [cytosol]

64. Thymidine transport in via proton symport
   H+ [extracellular space] + Thymidine [extracellular space] → H+ [cytosol] + Thymidine [cytosol]
   Genes: WP_092981080.1

65. Thymine transport inout via proton symport
   H+ [extracellular space] + Thymine [extracellular space] ⇌ H+ [cytosol] + Thymine [cytosol]

66. L threonine reversible transport via proton symport
   H+ [extracellular space] + L-Threonine [extracellular space] ⇌ H+ [cytosol] + L-Threonine [cytosol]
   Genes: WP_092974959.1

67. Trehalose  transport via ABC system
   ATP [cytosol] + H2O [cytosol] + Trehalose [extracellular space] → ADP [cytosol] + H+ [cytosol] + Phosphate [cytosol] + Trehalose [cytosol]
   Genes: WP_092973034.1 and WP_092973660.1 and WP_092974951.1

68. L tryptophan reversible transport via proton symport
   H+ [extracellular space] + L-Tryptophan [extracellular space] ⇌ H+ [cytosol] + L-Tryptophan [cytosol]
   Genes: WP_092981643.1

69. L tyrosine reversible transport via proton symport
   H+ [extracellular space] + L-Tyrosine [extracellular space] ⇌ H+ [cytosol] + L-Tyrosine [cytosol]
   Genes: WP_092981643.1

70. Uracil transport in via proton symport
   H+ [extracellular space] + Uracil [extracellular space] → H+ [cytosol] + Uracil [cytosol]
   Genes: WP_092977629.1

71. Urate permease
   H+ [extracellular space] + Urate [extracellular space] ⇌ H+ [cytosol] + Urate [cytosol]
   Genes: WP_092979573.1

72. Xanthine transport in via proton symport
   H+ [extracellular space] + Xanthine [extracellular space] → H+ [cytosol] + Xanthine [cytosol]
   Genes: WP_092979573.1

73. Xylotriose ABC transport
   ATP [cytosol] + H2O [cytosol] + Xylotriose [extracellular space] → ADP [cytosol] + H+ [cytosol] + Phosphate [cytosol] + Xylotriose [cytosol]

74. D-xylose transport via ABC system
   ATP [cytosol] + H2O [cytosol] + D-Xylose [extracellular space] → ADP [cytosol] + H+ [cytosol] + Phosphate [cytosol] + D-Xylose [cytosol]
   Genes: WP_092973034.1 and WP_092973660.1 and WP_092974951.1

75. Xylobiose ABC transport
   ATP [cytosol] + H2O [cytosol] + Xylobiose [extracellular space] → ADP [cytosol] + H+ [cytosol] + Phosphate [cytosol] + Xylobiose [cytosol]

76. Copper transport via ABC system, EC 3.6.3.4
   ATP [cytosol] + H2O [cytosol] + Cu2+ [extracellular space] → ADP [cytosol] + Cu2+ [cytosol] + H+ [cytosol] + Phosphate [cytosol]
   Genes: WP_092974245.1

77. Copper export via ATPase, EC 3.6.3.4
   ATP [cytosol] + Cu2+ [cytosol] + H2O [cytosol] → ADP [cytosol] + H+ [cytosol] + Phosphate [cytosol] + Cu2+ [extracellular space]
   Genes: WP_092972810.1 or WP_092974245.1

78. Formate transport in via proton symport
   Formate [extracellular space] + H+ [extracellular space] → Formate [cytosol] + H+ [cytosol]
   Genes: WP_092926374.1

79. Formate transport via diffusion
   Formate [cytosol] → Formate [extracellular space]
   Genes: WP_092926374.1

80. NAKtr
   Potassium [cytosol] + Sodium [extracellular space] → Sodium [cytosol] + Potassium [extracellular space]
   Genes: WP_092981096.1

81. Zinc transport out via antiport
   Zinc [cytosol] + H+ [extracellular space] + Potassium [extracellular space] → H+ [cytosol] + Potassium [cytosol] + Zinc [extracellular space]
   Genes: WP_092975933.1

82. Zinc transport via ABC system, EC 3.6.3.5
   ATP [cytosol] + H2O [cytosol] + Zinc [extracellular space] → ADP [cytosol] + H+ [cytosol] + Phosphate [cytosol] + Zinc [cytosol]
   Genes: WP_092972938.1 and WP_092973628.1 and WP_092973852.1

Genes: WP_092972721.1, WP_092973224.1, WP_092974705.1, WP_092981643.1, WP_092981720.1, WP_092981722.1, WP_092981723.1, WP_092981757.1, WP_092978921.1, WP_092974245.1, WP_092972810.1, WP_092981080.1, WP_092625482.1, WP_092979618.1, WP_092979619.1, WP_092979620.1, WP_092973558.1, WP_092976252.1, WP_092972564.1, WP_092973805.1, WP_092977526.1, WP_092978835.1, WP_092978842.1, WP_092979629.1, WP_092977528.1, WP_092978838.1, WP_092926374.1, WP_092977455.1, WP_092977457.1, WP_092978218.1, WP_092975272.1, WP_092972717.1, WP_092977409.1, WP_092977411.1, WP_092973034.1, WP_092973660.1, WP_092974951.1, WP_092979772.1, WP_092978692.1, WP_092980385.1, WP_092628458.1, WP_092981424.1, WP_092628642.1, WP_092979193.1, WP_092979195.1, WP_092979197.1, WP_092980534.1, WP_092972802.1, WP_092975514.1, WP_092928152.1, WP_092973246.1, WP_092928395.1, WP_092972891.1, WP_092973618.1, WP_092979563.1, WP_092977728.1, WP_092979511.1, WP_092979547.1, WP_092979548.1, WP_092979549.1, WP_092978910.1, WP_092972938.1, WP_092973628.1, WP_092973852.1, WP_092979826.1, WP_092981096.1, WP_092978950.1, WP_092977035.1, WP_092980077.1, WP_092978341.1, WP_092974959.1, WP_092977629.1, WP_092979573.1, WP_092975933.1

Subsystem: Transport